Streptococcus equi subsp. zooepidemicus SEZ36

Carbohydrate-active enzymes of this genome, by CAZy family (locus or protein name [GenBank protein]).
Taxonomy ID: 40041
Lineage: cellular organisms; Bacteria; Bacillati; Bacillota; Bacilli; Lactobacillales; Streptococcaceae; Streptococcus; Streptococcus dysgalactiae group; Streptococcus equi
Glycoside Hydrolases (GH) in 36 proteins; GlycosylTransferases (GT) in 19 proteins; Polysaccharide Lyases (PL) in 3 proteins; Carbohydrate Esterases (CE) in 3 proteins; Carbohydrate-Binding Modules (CBM) in 11 proteins

GH1 (4): HCFMJIKG_00579 (LacG) [QTR95349.1]; HCFMJIKG_01551 (Gmud_2) [QTR96305.1]; HCFMJIKG_01350 (Gmud_1) [QTR96111.1]; HCFMJIKG_01428 (BglH) [QTR96187.1]
GH2 (2): HCFMJIKG_00781 (UidA) [QTR95551.1]; HCFMJIKG_01542 (LacZ) [QTR96296.1]
GH3 (1): HCFMJIKG_00788 (Nag3) [QTR95558.1]
GH13 (3): HCFMJIKG_01832 (AmyE) [QTR96568.1]; HCFMJIKG_01459 (AmyS) [QTR96218.1]; HCFMJIKG_01901 (DexB) [QTR96618.1]
GH13+CBM20 (1): HCFMJIKG_01331 (AmyA) [QTR96092.1]
GH16+CBM40+GH33 (1): HCFMJIKG_01472 [QTR96229.1]
GH18 (1): HCFMJIKG_00432 [QTR95203.1]
GH23 (1): HCFMJIKG_01102 [QTR95868.1]
GH25 (1): HCFMJIKG_00802 [QTR95572.1]
GH32 (1): HCFMJIKG_00430 (ScrB) [QTR95201.1]
GH35 (1): HCFMJIKG_00831 (Bga_1) [QTR95601.1]
GH38 (1): HCFMJIKG_01555 (MngB) [QTR96309.1]
GH73 (6): HCFMJIKG_01172 [QTR95938.1]; HCFMJIKG_01583 [QTR96337.1]; HCFMJIKG_00554 [QTR95324.1]; HCFMJIKG_00192 [QTR94968.1]; HCFMJIKG_01178 [QTR95944.1]; HCFMJIKG_00468 (LytG) [QTR95239.1]
GH77 (1): HCFMJIKG_01322 (MalQ) [QTR96083.1]
GH84 (1): HCFMJIKG_01552 [QTR96306.1]
GH88 (1): HCFMJIKG_01370 (UgL) [QTR96131.1]
GH92 (1): HCFMJIKG_01550 [QTR96304.1]
GH125 (1): HCFMJIKG_01554 [QTR96308.1]
GH170 (1): HCFMJIKG_01349 [QTR96110.1]
GHnc (1): HCFMJIKG_02061 [QTR96775.1]
GT2 (6): HCFMJIKG_00911 [QTR95680.1]; HCFMJIKG_00928 (Ppm1) [QTR95697.1]; HCFMJIKG_01463 [QTR96222.1]; HCFMJIKG_00923 [QTR95692.1]; HCFMJIKG_00926 [QTR95695.1]; HCFMJIKG_00270 (ArnC) [QTR95045.1]
GT4 (4): HCFMJIKG_01458 (DgS) [QTR96217.1]; HCFMJIKG_00922 [QTR95691.1]; HCFMJIKG_00932 (MshA) [QTR95701.1]; HCFMJIKG_01457 [QTR96216.1]
GT5 (1): HCFMJIKG_00874 (GlgA) [QTR95643.1]
GT28 (1): HCFMJIKG_00696 (MurG) [QTR95466.1]
GT35 (2): HCFMJIKG_01321 (Glgp_2) [QTR96082.1]; HCFMJIKG_00875 (Glgp_1) [QTR95644.1]
GT51 (3): HCFMJIKG_00134 (Mtga_1) [QTR94910.1]; HCFMJIKG_00237 (Mtga_2) [QTR95012.1]; HCFMJIKG_01683 (PonA) [QTR96426.1]
GT119 (2): HCFMJIKG_00808 (FtsW) [QTR95578.1]; HCFMJIKG_00855 (RodA) [QTR95624.1]
PL16 (1): HCFMJIKG_00547 [QTR95317.1]
PLnc (1): HCFMJIKG_00185 [QTR94961.1]
CE4 (1): HCFMJIKG_00767 [QTR95537.1]
CE7 (1): HCFMJIKG_00329 (CaH) [QTR95102.1]
CE9 (1): HCFMJIKG_00593 (AgaA) (fragment) [QTR95363.1]
CBM34+GH13 (1): HCFMJIKG_01332 [QTR96093.1]
CBM41+CBM41+CBM48+GH13 (1): HCFMJIKG_00903 (GlgX) [QTR95672.1]
CBM41+CBM48+GH13 (1): HCFMJIKG_00870 (AmyX) [QTR95639.1]
CBM48+GH13 (1): HCFMJIKG_00871 (GlgB) [QTR95640.1]
CBM51+CBM32 (1): HCFMJIKG_00260 [QTR95035.1]
CBM70+PL8 (1): HCFMJIKG_01364 (HylB) [QTR96125.1]